Glycine cleavage in Histophilus somni 2336

Genome GCF_000019405.1 (Gammaproteobacteria); 1 of 5 orthologous groups present.

- Lpd, Dihydrolipoyl dehydrogenase (COG1249; EC 1.8.1.4): HSM_RS05250 (WP_012340211.1, 474 aa), HSM_RS05550 (WP_012340260.1, 456 aa)
Not found in this genome: GcvP1 (COG0403), GcvP2 (COG1003), GcvT (COG0404), GcvH (COG0509)
